Threonine Biosynthesis (SMP0396306, PW406733)

Organism: Escherichia coli (strain 55989 / EAEC)
Category: Metabolite Pathway / Metabolic
Propagated by homology from SMP0000837

Description
The biosynthesis of threonine starts with oxalacetic acid interacting with an L-glutamic acid through an aspartate aminotransferase resulting in a oxoglutaric acid and an L-aspartic acid. The latter compound is then phosphorylated by an ATP driven Aspartate kinase resulting in an a release of an ADP and an L-aspartyl-4-phosphate. L-aspartyl-4-phosphate then interacts with a hydrogen ion through an NADPH driven aspartate semialdehyde dehydrogenase resulting in the release of a phosphate, an NADP and a L-aspartate-semialdehyde. The latter compound interacts with a hydrogen ion through a NADPH driven aspartate kinase / homoserine dehydrogenase resulting in the release of an NADP and a L-homoserine. L-homoserine is phosphorylated through an ATP driven homoserine kinase resulting in the release of an ADP, a hydrogen ion and a O-phosphohomoserine. O-phosphohomoserine then interacts with a water molecule and threonine synthase resulting in the release of a phosphate and an L-threonine.

Proteins
8-amino-7-oxononanoate synthase; Aminotransferase; L-threonine dehydratase; Glutamate--tRNA ligase

Genes in the diagram
thrA

Compounds and other labels in the diagram
a [protein]-(L-serine/L-threonine) ; a [protein]-(L-serine/L-threonine) phosphate; Acetyl-CoA; Adenosine diphosphate; Adenosine triphosphate; Aminomalonic acid; Calcium; Coenzyme A; Glycine; Hydrogen Ion; L-2-Amino-3-oxobutanoic acid; L-Aspartate-semialdehyde; L-Aspartic acid; L-Aspartyl-4-phosphate; L-Glutamic acid; L-Homoserine; L-Threonine; NAD; NADH; NAD  H+; NADP; NADPH; O-Phosphohomoserine; Oxalacetic acid; Oxoglutaric acid; Phosphate; Protein; Pyridoxal 5'-phosphate; Water; Zinc (II) ion